Pathway: Virion - Adenovirus - Oncorhynchus keta (chum salmon)
KEGG pathway oke03267
Organism: Oncorhynchus keta (chum salmon) (Eukaryotes > Animals > Fishes > other Teleostei)
Derived from the reference map by orthology, which does not show that the pathway is active here.
Class: Genetic Information Processing > Information processing in viruses

[Genes]
118389783: T-lymphocyte activation antigen CD80 isoform X2 [K05412]
118397580: T-lymphocyte activation antigen CD80-like [K05412]
118358301: coxsackievirus and adenovirus receptor homolog [K06788]
118390088: coxsackievirus and adenovirus receptor homolog [K06788]
118393164: coxsackievirus and adenovirus receptor homolog [K06788]
